Organism: Homo sapiens

Predicted complexes listed under this subunit:
MTPN, [this subunit] [hu.MAP3]
GCLC, GCLM, [this subunit] [hu.MAP3]
GCLM, MTPN, [this subunit] [hu.MAP3]
GCLC, GCLM, MTPN, [this subunit] [hu.MAP3]

Subunit: RCC2